L-proline biosynthesis in Maioricimonas rarisocia

Class: Amino-acid biosynthesis. Proteins placed by automatic annotation (unreviewed entries).

Sub-pathway: L-glutamate 5-semialdehyde from L-glutamate
Step 1 of 2: glutamate 5-kinase (EC 2.7.2.11). Genes: proB (Mal4_20770, A0A517Z5I8)
  L-glutamate + ATP = L-glutamyl 5-phosphate + ADP [RHEA:14877]
Step 2 of 2: glutamate-5-semialdehyde dehydrogenase (EC 1.2.1.41). Genes: proA_1 (Mal4_09490, A0A517Z2F6)
  L-glutamate 5-semialdehyde + phosphate + NADP(+) = L-glutamyl 5-phosphate + NADPH + H(+) [RHEA:19541]

Sub-pathway: L-proline from L-glutamate 5-semialdehyde
Step 1 of 1: pyrroline-5-carboxylate reductase (EC 1.5.1.2). Genes: proC (Mal4_46540, A0A517ZCT5)
  L-proline + NADP(+) = (S)-1-pyrroline-5-carboxylate + NADPH + 2 H(+) [RHEA:14109]
  L-proline + NAD(+) = (S)-1-pyrroline-5-carboxylate + NADH + 2 H(+) [RHEA:14105]
